A KEGG organism pathway
Organism: Rhodocytophaga rosea (Prokaryotes > Bacteria > Bacteroidota > Rhodocytophaga)
Derived from the reference map by orthology, which does not show that the pathway is active here.

## Reactions
Thiamin monophosphate => Thiamin diphosphate. ATP + Thiamin monophosphate <=> ADP + Thiamin diphosphate (R00617, EC 2.7.4.16). Catalysed by thiamine-monophosphate kinase: thiL (GXP67_22695).
Thiamin monophosphate => Thiamine. Thiamin monophosphate + H2O <=> Thiamine + Orthophosphate (R02135, EC 3.1.3.100). Catalysed by ribosome biogenesis GTPase / thiamine phosphate phosphatase: rsgA (GXP67_15895), rsgA (GXP67_17095).
Thiamin diphosphate => Thiamin monophosphate. Thiamin diphosphate + H2O <=> Thiamin monophosphate + Orthophosphate (R00615, EC 3.6.1.-). Catalysed by ribosome biogenesis GTPase / thiamine phosphate phosphatase: rsgA.
Thiamin diphosphate => Thiamin triphosphate. Thiamin diphosphate + ADP <=> Thiamin triphosphate + AMP (R11319, EC 2.7.4.3). Catalysed by adenylate kinase: GXP67_26865.
D-Glyceraldehyde 3-phosphate + Pyruvate => 1-Deoxy-D-xylulose 5-phosphate. Pyruvate + D-Glyceraldehyde 3-phosphate <=> 1-Deoxy-D-xylulose 5-phosphate + CO2 (R05636, EC 2.2.1.7). Catalysed by 1-deoxy-D-xylulose-5-phosphate synthase: dxs (GXP67_23275).
[Enzyme]-cysteine + L-Cysteine => [Enzyme]-S-sulfanylcysteine. [Enzyme]-cysteine + L-Cysteine <=> [Enzyme]-S-sulfanylcysteine + L-Alanine (R07460, EC 2.8.1.7). Catalysed by cysteine desulfurase: GXP67_09290, GXP67_19705.

This pathway is Thiamine metabolism - Rhodocytophaga rosea.
KEGG pathway rhoz00730
Class: Metabolism > Metabolism of cofactors and vitamins
